# Cytoskeleton organisation > microtubular network > microtubule dynamics > microtubule (MT) plus-end-tracking > MT plus-end-tracking protein (GPT)

Organism: Brassica oleracea
Source: MapMan bin assignment (PLAZA 5.0)

Genes assigned to this bin (2):
- BolC4t28061H
- BolC8t50462H

Identifier: 20.1.5.1.2
Parent bin: Cytoskeleton organisation > microtubular network > microtubule dynamics > microtubule (MT) plus-end-tracking
